Arginine biosynthesis - Kroppenstedtia eburnea
KEGG pathway keb00220
Organism: Kroppenstedtia eburnea (Prokaryotes > Bacteria > Bacilli > Kroppenstedtia)
Projected from a reference pathway through KEGG orthologs, so not all of it need apply to this organism.
Class: Metabolism > Amino acid metabolism

[Ornithine biosynthesis, glutamate => ornithine (module M00028, complete in this genome)]
Step 1: L-Glutamate => N-Acetyl-L-glutamate. Acetyl-CoA + L-Glutamate <=> CoA + N-Acetyl-L-glutamate (R00259, EC 2.3.1.1). Catalysed by glutamate N-acetyltransferase / amino-acid N-acetyltransferase: argJ (GXN75_16485).
Step 2: N-Acetyl-L-glutamate => N-Acetyl-L-glutamate 5-phosphate. ATP + N-Acetyl-L-glutamate <=> ADP + N-Acetyl-L-glutamate 5-phosphate (R02649, EC 2.7.2.8). Catalysed by acetylglutamate kinase: argB (GXN75_16480).
Step 3: N-Acetyl-L-glutamate 5-phosphate => N-Acetyl-L-glutamate 5-semialdehyde. N-Acetyl-L-glutamate 5-semialdehyde + Orthophosphate + NADP+ <=> N-Acetyl-L-glutamate 5-phosphate + NADPH + H+ (R03443, EC 1.2.1.38). Catalysed by N-acetyl-gamma-glutamyl-phosphate reductase: argC (GXN75_16490).
Step 4: N-Acetyl-L-glutamate 5-semialdehyde => N-Acetylornithine. N-Acetylornithine + 2-Oxoglutarate <=> N-Acetyl-L-glutamate 5-semialdehyde + L-Glutamate (R02283, EC 2.6.1.11). Catalysed by acetylornithine/N-succinyldiaminopimelate aminotransferase: GXN75_03690, GXN75_16475.
Step 5: N-Acetylornithine <=> L-Ornithine. N-Acetylornithine + L-Glutamate <=> L-Ornithine + N-Acetyl-L-glutamate (R02282, EC 2.3.1.35). Catalysed by glutamate N-acetyltransferase / amino-acid N-acetyltransferase: argJ.

[Arginine biosynthesis, ornithine => arginine (module M00844, complete in this genome)]
Step 1: Carbamoyl phosphate + L-Ornithine => L-Citrulline. Carbamoyl phosphate + L-Ornithine <=> Orthophosphate + L-Citrulline (R01398, EC 2.1.3.3). Catalysed by ornithine carbamoyltransferase: argF (GXN75_16460).
Step 2: L-Citrulline + L-Aspartate => N-(L-Arginino)succinate. ATP + L-Citrulline + L-Aspartate <=> AMP + Diphosphate + N-(L-Arginino)succinate (R01954, EC 6.3.4.5). Catalysed by argininosuccinate synthase: GXN75_16440.
Step 3: N-(L-Arginino)succinate => L-Arginine + Fumarate. N-(L-Arginino)succinate <=> Fumarate + L-Arginine (R01086, EC 4.3.2.1). Catalysed by argininosuccinate lyase: GXN75_06650, argH (GXN75_15800), argH (GXN75_16435).

[Ornithine-ammonia cycle (module M00978, partly present)]
Step 1: Ammonia => L-Glutamine. ATP + L-Glutamate + Ammonia <=> ADP + Orthophosphate + L-Glutamine (R00253, EC 6.3.1.2). Catalysed by glutamine synthetase: glnA (GXN75_09250).
Step 2: L-Glutamine => Carbamoyl phosphate. 2 ATP + L-Glutamine + HCO3- + H2O <=> 2 ADP + Orthophosphate + L-Glutamate + Carbamoyl phosphate (R00575, EC 6.3.5.5). Catalysed by carbamoyl-phosphate synthase large subunit: carB (GXN75_10980), GXN75_16465; carbamoyl-phosphate synthase small subunit: carA (GXN75_10985), GXN75_16470.
Step 3: Carbamoyl phosphate => L-Citrulline. Reaction R01398 (argF), as in step 1 of module M00844.
Step 4: L-Citrulline => N-(L-Arginino)succinate. Reaction R01954 (GXN75_16440), as in step 2 of module M00844.
Step 5: N-(L-Arginino)succinate => L-Arginine. Reaction R01086 (GXN75_06650, argH), as in step 3 of module M00844.
Step 6: L-Arginine => CO2 + Ammonia. Reaction R13308. No gene is listed for this step.

[Further reactions]
- L-Arginine => L-Ornithine + Urea. L-Arginine + H2O <=> L-Ornithine + Urea (R00551, EC 3.5.3.1). Catalysed by arginase: rocF (GXN75_01595).
- L-Glutamate <=> Ammonia. L-Glutamate + NAD+ + H2O <=> 2-Oxoglutarate + Ammonia + NADH + H+ (R00243, EC 1.4.1.2). Catalysed by glutamate dehydrogenase: GXN75_08490, GXN75_10055.
- L-Glutamine => Ammonia. L-Glutamine + H2O <=> L-Glutamate + Ammonia (R00256, EC 3.5.1.2, 6.3.5.5). Catalysed by glutaminase: glsA (GXN75_14035); carbamoyl-phosphate synthase large subunit: carB, GXN75_16465; carbamoyl-phosphate synthase small subunit: carA, GXN75_16470; phosphoribosylformylglycinamidine synthase subunit PurQ / glutaminase: purQ (GXN75_02455).
- 2-Oxoglutarate => L-Glutamate. L-Aspartate + 2-Oxoglutarate <=> Oxaloacetate + L-Glutamate (R00355, EC 2.6.1.1). Catalysed by aspartate aminotransferase: GXN75_08865.

[Modules complete in this genome]
- Ornithine biosynthesis, glutamate => ornithine (M00028)
- Arginine biosynthesis, ornithine => arginine (M00844)
